Aminoacyl-tRNA biosynthesis in Brachyspira sp. CAG:700 (metagenomic species pangenome msp_0395)
Subsystem of Gut microbiome atlas model msp_0395, a genome-scale metabolic model of Brachyspira sp. CAG:700 (metagenomic species pangenome msp_0395). It holds 17 reactions.
The model file names no subsystems; reactions are grouped by the subsystem or pathway that their identifiers have in BiGG, VMH, KEGG or MetaCyc, so a group may be only a fragment of its pathway.

- ATP + H+ + L-Tyrosine + tRNA(Tyr) => PPi + AMP + L-Tyrosyl-tRNA(Tyr) in the cytosol. L-Tyrosine:tRNA(Tyr) ligase (AMP-forming) (EC 6.1.1.1), no gene assigned.
- ATP + L-Alanine + H+ + tRNA(Ala) => PPi + AMP + L-Alanyl-tRNA in the cytosol. L-Alanine:tRNA(Ala) ligase (AMP-forming) (EC 6.1.1.7), no gene assigned.
- ATP + L-Arginine + H+ + tRNA(Arg) => PPi + AMP + L-Arginyl-tRNA in the cytosol. L-Arginine:tRNA(Arg) ligase (AMP-forming) (EC 6.1.1.19), no gene assigned.
- ATP + H+ + L-Cysteine + tRNA(Cys) => PPi + AMP + L-Cysteinyl-tRNA(Cys) in the cytosol. L-Cysteine:tRNA(Cys) ligase (AMP-forming) (EC 6.1.1.16), no gene assigned.
- ATP + L-Glutamine + H+ + tRNA(Gln) => PPi + AMP + Gln-tRNA(Gln) in the cytosol. L-Glutamine:tRNA(Gln) ligase (AMP-forming) (EC 6.1.1.18), no gene assigned.
- ATP + Glycine + H+ + tRNA(Gly) => PPi + AMP + Glycyl-tRNA(Gly) in the cytosol. Glycine:tRNA(Gly) ligase (AMP-forming) (EC 6.1.1.14), no gene assigned.
- ATP + H+ + L-Histidine + tRNA(His) => PPi + AMP + L-Histidyl-tRNA(His) in the cytosol. L-Histidine:tRNA(His) ligase (AMP-forming) (EC 6.1.1.21), no gene assigned.
- ATP + H+ + L-Isoleucine + tRNA(Ile) => PPi + AMP + L-Isoleucyl-tRNA(Ile) in the cytosol. L-Isoleucine:tRNA(Ile) ligase (AMP-forming) (EC 6.1.1.5), no gene assigned.
- ATP + H+ + L-Leucine + tRNA(Leu) => PPi + AMP + L-Leucyl-tRNA in the cytosol. L-Leucine:tRNA(Leu) ligase (AMP-forming) (EC 6.1.1.4), no gene assigned.
- ATP + L-Methionine + H+ + tRNA(Met) => PPi + AMP + L-Methionyl-tRNA in the cytosol. L-Methionine:tRNAMet ligase (AMP-forming) (EC 6.1.1.10), no gene assigned.
- ATP + L-Phenylalanine + H+ + tRNA(Phe) => PPi + AMP + L-Phenylalanyl-tRNA(Phe) in the cytosol. L-Phenylalanine:tRNA(Ala) ligase (AMP-forming) (EC 6.1.1.20), no gene assigned.
- ATP + H+ + L-Proline + tRNA(Pro) => PPi + AMP + L-Prolyl-tRNA(Pro) in the cytosol. L-Proline:tRNA(Pro) ligase (AMP-forming) (EC 6.1.1.15), no gene assigned.
- ATP + L-Serine + tRNA(Ser) => PPi + AMP + L-Seryl-tRNA(Ser) in the cytosol. L-Serine:tRNA(Ser) ligase (AMP-forming) (EC 6.1.1.11), no gene assigned.
- ATP + L-Threonine + tRNA(Thr) => PPi + AMP + L-Threonyl-tRNA(Thr) in the cytosol. L-Threonine:tRNA(Thr) ligase (AMP-forming) (EC 6.1.1.3), no gene assigned.
- ATP + L-Tryptophan + H+ + tRNA(Trp) => PPi + AMP + L-Tryptophanyl-tRNA(Trp) in the cytosol. L-Tryptophan -tRNA(Trp) ligase (AMP-forming) (EC 6.1.1.2), no gene assigned.
- ATP + H+ + L-Valine + tRNA(Val) => PPi + AMP + L-Valyl-tRNA(Val) in the cytosol. L-Valine:tRNAVal ligase (AMP-forming) (EC 6.1.1.9), no gene assigned.
- ATP + L-Aspartate + H+ + tRNA(Asp) => PPi + AMP + L-Aspartyl-tRNA(Asp) in the cytosol. L-Aspartate:tRNA(Asp) ligase (AMP-forming) (EC 6.1.1.12, 6.1.1.23), no gene assigned.